EMBL GEMs Reinekea blandensis MED297: Transport, extracellular
Organism: Reinekea blandensis MED297
19 reactions and 16 genes.
The model file names no subsystems; reactions are grouped by the subsystem or pathway that their identifiers have in BiGG, VMH, KEGG or MetaCyc, so a group may be only a fragment of its pathway.

- Acetaldehyde [extracellular space] ⇌ Acetaldehyde [cytosol]. Acetaldehyde reversible transport, spontaneous (no gene).
- Benzoate [extracellular space] ⇌ Benzoate [cytosol]. Benzoate transport (diffusion), spontaneous (no gene).
- CO2 [extracellular space] ⇌ CO2 [cytosol]. CO2 transporter via diffusion, spontaneous (no gene).
- ATP [cytosol] + H2O [cytosol] + Deoxyribose [extracellular space] → ADP [cytosol] + H+ [cytosol] + Phosphate [cytosol] + Deoxyribose [cytosol]. Deoxyribose transport via ABC system, no gene assigned.
- Formate [extracellular space] ⇌ Formate [cytosol]. Formate transport via diffusion, encoded by WP_008047827.1.
- D-Glucose [extracellular space] + H+ [extracellular space] → D-Glucose [cytosol] + H+ [cytosol]. D-glucose transport in via proton symport, encoded by WP_008048246.1.
- Glycolate [extracellular space] + H+ [extracellular space] ⇌ Glycolate [cytosol] + H+ [cytosol]. Glycolate transport via proton symport, reversible, no gene assigned.
- H2O [extracellular space] ⇌ H2O [cytosol]. H2O transport via diffusion, spontaneous (no gene).
- Hydrogen sulfide [extracellular space] ⇌ Hydrogen sulfide [cytosol]. H2St, spontaneous (no gene).
- H+ [extracellular space] + Potassium [extracellular space] → H+ [cytosol] + Potassium [cytosol]. Potassium reversible transport  via proton symport, encoded by WP_008042094.1 or WP_008043662.1 or WP_008048051.1.
- H+ [extracellular space] + D-Mannose [extracellular space] → H+ [cytosol] + D-Mannose [cytosol]. D mannose transport in via proton symport, encoded by WP_008048246.1.
- H+ [extracellular space] + Melibiose [extracellular space] → H+ [cytosol] + Melibiose [cytosol]. Melibiose transport in via symport, encoded by WP_008045912.1.
- Sodium [cytosol] + H+ [extracellular space] → H+ [cytosol] + Sodium [extracellular space]. Sodium proton antiporter  HNA is 11, encoded by WP_008044670.1 or WP_008044672.1 or WP_008044673.1 or WP_008044676.1 or WP_008044678.1.
- Ammonium [extracellular space] ⇌ Ammonium [cytosol]. Ammonia reversible transport, encoded by WP_008041470.1 (can also be spontaneous).
- O2 [extracellular space] ⇌ O2 [cytosol]. O2 transport  diffusion, spontaneous (no gene).
- H+ [extracellular space] + Phosphate [extracellular space] ⇌ H+ [cytosol] + Phosphate [cytosol]. Phosphate reversible transport via symport, encoded by WP_008044323.1 or WP_008045947.1.
- H+ [extracellular space] + L-Proline [extracellular space] ⇌ H+ [cytosol] + L-Proline [cytosol]. L proline reversible transport via proton symport, encoded by WP_008045712.1.
- Sodium [extracellular space] + L-Proline [extracellular space] → Sodium [cytosol] + L-Proline [cytosol]. Na+/Proline-L symporter, encoded by WP_008045712.1.
- Spermidine [cytosol] + H+ [extracellular space] → H+ [cytosol] + Spermidine [extracellular space]. Spermidine transport out via proton antiport, encoded by WP_008042408.1.

Genes: WP_008047827.1, WP_008048246.1, WP_008042094.1, WP_008043662.1, WP_008048051.1, WP_008045912.1, WP_008044670.1, WP_008044672.1, WP_008044673.1, WP_008044676.1, WP_008044678.1, WP_008041470.1, WP_008044323.1, WP_008045947.1, WP_008045712.1, WP_008042408.1